# Ribosome biogenesis in eukaryotes - Citrobacter sp. TSA-1
KEGG pathway cib03008
Organism: Citrobacter sp. TSA-1 (Prokaryotes > Bacteria > Enterobacteria > Citrobacter)
Genes are placed on KEGG's reference pathway by orthology. The organism may not use every step.
Class: Genetic Information Processing > Translation

[Genes]
* rnc (HF677_006210): ribonuclease III [K03685; EC 3.1.26.3]
* orn (HF677_021130): oligoribonuclease [K13288; EC 3.1.-.-]
